UDP-alpha-D-xylose biosynthesis in Gossypium australe

Class: Nucleotide-sugar biosynthesis. Proteins placed by automatic annotation (unreviewed entries).

Sub-pathway: UDP-alpha-D-xylose from UDP-alpha-D-glucuronate
Step 1 of 1: UDP-glucuronate decarboxylase (EC 4.1.1.35). Genes: uxs1 (EPI10_033203, A0A5B6X7E5)
  UDP-alpha-D-glucuronate + H(+) = UDP-alpha-D-xylose + CO2 [RHEA:23916]

Not placed at a step:
Other members. Genes: uxs1 (EPI10_028963, A0A5B6V048), uxs1 (EPI10_008174, A0A5B6V3Y0), uxs1 (EPI10_000142, A0A5B6V794), uxs1 (EPI10_016676, A0A5B6VPY1), uxs1 (EPI10_007292, A0A5B6WX56)
